Pathway: Quorum sensing - Aulosira laxa
KEGG pathway alax02024
Organism: Aulosira laxa (Prokaryotes > Bacteria > Cyanobacteriota > Aulosira)
Projected from a reference pathway through KEGG orthologs, so not all of it need apply to this organism.
Class: Cellular Processes > Cellular community - prokaryotes

Genes
  NIES50_06350: hypothetical protein [K03666]
  NIES50_23100: anthranilate synthetase alpha-subunit [K01657; EC 4.1.3.27]
  NIES50_39690: glutamine amidotransferase of anthranilate synthase [K01658; EC 4.1.3.27]
  NIES50_42190: phospho-2-dehydro-3-deoxyheptonate aldolase [K01626; EC 2.5.1.54]
  NIES50_00060: extracellular solute-binding protein [K02055]
  NIES50_23660: extracellular ligand-binding receptor [K01999]
  NIES50_55520: extracellular ligand-binding receptor [K01999]
  NIES50_23670: inner-membrane translocator [K01997]
  NIES50_23690: branched-chain amino acid ABC transporter permease protein [K01998]
  NIES50_23700: branched-chain amino acid ABC transporter ATP-binding protein [K01995]
  NIES50_23710: branched-chain amino acid ABC transporter ATP-binding protein [K01996]
  NIES50_09150: AMP-dependent synthetase and ligase [K01897; EC 6.2.1.3]
  NIES50_00020: Crp/Fnr family transcriptional regulator [K10914]
  NIES50_28690: riboflavin biosynthesis protein RibD [K11752; EC 3.5.4.26, 1.1.1.193]
  NIES50_71920: hypothetical protein [K09936]
  NIES50_71930: hypothetical protein [K09936]
  NIES50_29720: oligopeptide ABC transporter, periplasmic oligopeptide-binding protein [K02035]
  NIES50_38160: family 1 extracellular solute-binding protein [K02035]
  NIES50_38150: binding-protein-dependent transporter inner membrane protein [K02033]
  NIES50_43030: binding-protein-dependent transport systems inner membrane component [K02033]
  NIES50_08440: binding-protein-dependent transport systems inner membrane component [K02034]
  NIES50_46660: binding-protein-dependent transport systems inner membrane component [K02034]
  NIES50_09520: ABC transporter-like protein [K02031]
  NIES50_14400: ABC transporter-related protein [K02031]
  NIES50_19570: hypothetical protein [K03217]
  NIES50_13780: peptidase S8/S53 [K14645; EC 3.4.21.-]
  NIES50_29520: preprotein translocase subunit SecE [K03073]
  NIES50_03170: hypothetical protein [K03075]
  secY (NIES50_03350): preprotein translocase subunit SecY [K03076]
  secA (NIES50_59650): preprotein translocase SecA subunit [K03070; EC 7.4.2.8]
  NIES50_01490: signal recognition particle-docking protein FtsY [K03110]
  NIES50_35920: signal recognition particle protein [K03106; EC 3.6.5.4]
